Adenosylcobalamin biosynthesis in Parafrankia colletiae

Class: Cofactor biosynthesis. Proteins placed by automatic annotation (unreviewed entries).

Sub-pathway: cob(II)yrinate a,c-diamide from precorrin-2 (aerobic route)
Step 9 of 10: hydrogenobyrinic acid a,c-diamide synthase (glutamine-hydrolyzing) (EC 6.3.5.9). Genes: cobB (CC117_12040, A0A1S1RAL2)
  hydrogenobyrinate + 2 L-glutamine + 2 ATP + 2 H2O = hydrogenobyrinate a,c-diamide + 2 L-glutamate + 2 ADP + 2 phosphate + 2 H(+) [RHEA:12544]

Sub-pathway: cob(II)yrinate a,c-diamide from sirohydrochlorin (anaerobic route)
Step 6 of 10: cobalt-precorrin-5B (C(1))-methyltransferase (EC 2.1.1.195). Genes: cbiD (CC117_18570, A0A1S1QRK0)
  Co-precorrin-5B + S-adenosyl-L-methionine = Co-precorrin-6A + S-adenosyl-L-homocysteine [RHEA:26285]

Sub-pathway: adenosylcobalamin from cob(II)yrinate a,c-diamide
Step 2 of 7: corrinoid adenosyltransferase (EC 2.5.1.17). Genes: CC117_07180 (A0A1S1QBU6)
  2 cob(II)yrinate a,c diamide + reduced [electron-transfer flavoprotein] + 2 ATP = 2 adenosylcob(III)yrinate a,c-diamide + 2 triphosphate + oxidized [electron-transfer flavoprotein] + 3 H(+) [RHEA:11528]
  2 cob(II)alamin + reduced [electron-transfer flavoprotein] + 2 ATP = 2 adenosylcob(III)alamin + 2 triphosphate + oxidized [electron-transfer flavoprotein] + 3 H(+) [RHEA:28671]
Step 5 of 7: adenosylcobinamide-phosphate guanylyltransferase (EC 2.7.7.62); adenosylcobinamide kinase (EC 2.7.1.156). Genes: CC117_20050 (A0A1S1QPP9)
  adenosylcob(III)inamide phosphate + GTP + H(+) = adenosylcob(III)inamide-GDP + diphosphate [RHEA:22712]
  adenosylcob(III)inamide + ATP = adenosylcob(III)inamide phosphate + ADP + H(+) [RHEA:15769]
  adenosylcob(III)inamide + GTP = adenosylcob(III)inamide phosphate + GDP + H(+) [RHEA:15765]
Step 7 of 7: adenosylcobinamide-GDP ribazoletransferase (EC 2.7.8.26). Genes: cobS (CC117_20035, A0A1S1QNI2)
  alpha-ribazole 5'-phosphate + adenosylcob(III)inamide-GDP = adenosylcob(III)alamin 5'-phosphate + GMP + H(+) [RHEA:23560]
  alpha-ribazole + adenosylcob(III)inamide-GDP = adenosylcob(III)alamin + GMP + H(+) [RHEA:16049]

Not placed at a step:
Other members. Genes: CC117_30335 (A0A1S1Q123), cobH (CC117_18565, A0A1S1QN79), cobD (CC117_14485, A0A1S1QZN2), CC117_14925 (A0A1S1R1F5), cobQ (CC117_14480, A0A1S1R1X5), CC117_12045 (A0A1S1R5T1), CC117_12050 (A0A1S1RAX8)
